Arginine and proline metabolism in Candidatus Azobacteroides pseudotrichonymphae genomovar. CFP2
Subsystem of KBase model GCF_000010645.1, a genome-scale metabolic model of Candidatus Azobacteroides pseudotrichonymphae genomovar. CFP2. It holds 14 reactions and 11 genes.
The model file names no subsystems; reactions are grouped by the subsystem or pathway that their identifiers have in BiGG, VMH, KEGG or MetaCyc, so a group may be only a fragment of its pathway.

- 2-Oxoglutarate + N-Acetylornithine ⇌ L-Glutamate + 2-Acetamido-5-oxopentanoate in the cytosol. N2-Acetyl-L-ornithine:2-oxoglutarate aminotransferase (EC 2.6.1.11), encoded by CFPG_RS01845.
- ATP + L-Glutamate ⇌ ADP + L-Glutamyl 5-phosphate in the cytosol. ATP:L-glutamate 5-phosphotransferase (EC 2.7.2.11), encoded by CFPG_RS04265.
- NADPH + H+ + L-Glutamyl 5-phosphate → NADP + Phosphate + L-Glutamate5-semialdehyde in the cytosol. L-glutamate-5-semialdehyde:NADP+ 5-oxidoreductase (phosphorylating) (EC 1.2.1.41), encoded by CFPG_RS04270.
- L-Glutamate5-semialdehyde → H2O + H+ + 1-Pyrroline-5-carboxylate in the cytosol. L-glutamate 5-semialdehyde dehydratase (spontaneous), no gene assigned.
- NADP + L-Proline ⇌ NADPH + 2 H+ + 1-Pyrroline-5-carboxylate in the cytosol. L-Proline:NADP+ 5-oxidoreductase (EC 1.5.1.2), encoded by CFPG_RS01850.
- NAD + L-Proline ⇌ NADH + 2 H+ + 1-Pyrroline-5-carboxylate in the cytosol. L-Proline:NAD+ 5-oxidoreductase (EC 1.5.1.2), encoded by CFPG_RS01850.
- L-Glutamate + N-Acetylornithine → Ornithine + N-Acetyl-L-glutamate in the cytosol. N2-Acetyl-L-ornithine:L-glutamate N-acetyltransferase (EC 2.3.1.35), no gene assigned.
- H2O + N-Acetylornithine ⇌ Acetate + Ornithine in the cytosol. N2-Acetyl-L-ornithine amidohydrolase (EC 3.5.1.14, 3.5.1.16), encoded by CFPG_RS02205.
- Ornithine + Carbamoylphosphate → Phosphate + H+ + Citrulline in the cytosol. Carbamoyl-phosphate:L-ornithine carbamoyltransferase (EC 2.1.3.3), encoded by CFPG_RS02180.
- ATP + N-Acetyl-L-glutamate ⇌ ADP + n-acetylglutamyl-phosphate in the cytosol. ATP:N-acetyl-L-glutamate 5-phosphotransferase (EC 2.7.2.8), encoded by CFPG_RS04310.
- NADPH + H+ + n-acetylglutamyl-phosphate → NADP + Phosphate + 2-Acetamido-5-oxopentanoate in the cytosol. N-acetyl-L-glutamate-5-semialdehyde:NADP+ 5-oxidoreductase (phosphrylating) (EC 1.2.1.38), encoded by CFPG_RS01995.
- L-Arginine + H+ → CO2 + Agmatine in the cytosol. L-arginine carboxy-lyase (agmatine-forming) (EC 4.1.1.19), encoded by CFPG_RS00610.
- H2O + Agmatine → NH3 + N-Carbamoylputrescine in the cytosol. Agmatine iminohydrolase (EC 3.5.3.12), encoded by CFPG_RS03565.
- H2O + 2 H+ + N-Carbamoylputrescine → CO2 + NH3 + Putrescine in the cytosol. N-Carbamoylputrescine amidohydrolase (EC 3.5.1.53), encoded by CFPG_RS03560.